EMBL GEMs Pleomorphomonas koreensis DSM 23070: Nucleotide Metabolism
Organism: Pleomorphomonas koreensis DSM 23070
3 reactions and 3 genes.
The model file names no subsystems; reactions are grouped by the subsystem or pathway that their identifiers have in BiGG, VMH, KEGG or MetaCyc, so a group may be only a fragment of its pathway.

reaction | equation | compartment | EC | gene rule | PMID
ADK2: Adenylate kinase (Inorganic triphosphate) | AMP + Inorganic triphosphate <-> ADP + Diphosphate | cytosol | 2.7.4.3 | WP_026782403.1 | -
CTPS1: CTP synthase  NH3 | ATP + Ammonium + UTP -> ADP + CTP + 2 H+ + Phosphate | cytosol | 6.3.4.2 | WP_026783695.1 | -
MCSNAH: 5-Methylcytosine aminohydrolase | H+ + H2O + 5-Methylcytosine <-> Ammonium + Thymine | cytosol | 3.5.4.1 | WP_084798276.1 | -

Genes: WP_026782403.1, WP_026783695.1, WP_084798276.1